Organism: Marivirga tractuosa DSM 4126. Proteins placed by automatic annotation (unreviewed entries).

Sub-pathway: thiamine diphosphate from thiamine phosphate
Step 1 of 1: thiamine-phosphate kinase (EC 2.7.4.16). Genes: thiL (Ftrac_1576, E4TPH8)
  thiamine phosphate + ATP = thiamine diphosphate + ADP [RHEA:15913]

Pathway: thiamine diphosphate biosynthesis (cofactor biosynthesis) in Marivirga tractuosa DSM 4126.
